Organism: Chlamydomonas reinhardtii
Source: MapMan bin assignment (MapMan 3, JGI v5.5)

Genes assigned to this bin (1):
- CHLRE_01g055432v5 (uncharacterized protein)

MapMan bin: transport > misc;cell > division > plastid
Parent bin: transport > misc;cell > division
